Organism: Homo sapiens
Evidence: text mining, prediction, high-throughput screens or automatic expansion of pathway diagrams; not curated as such by hand

Text-mined or predicted regulation:
Transcription factors without a cited paper, each regulates transcription of [this gene product]: CEBPA, CTCF, E2F1, E2F4, EGR1, ESR1, ETS1, FOXA1, GATA2, GATA3, HNF4A, PRDM14, SOX2, STAT1, TFAP2C [PAZAR, DoRothEA confidence D]

Intercellular roles and location: intracellular

Target: ISOC1
Identifier: Q96CN7
Protein name: Isochorismatase domain-containing protein 1